Pathway: Homologous recombination - Moraxella sp. FZFQ2102
KEGG pathway mora03440
Organism: Moraxella sp. FZFQ2102 (Prokaryotes > Bacteria > other Gammaproteobacteria > Moraxella)
Genes are placed on KEGG's reference pathway by orthology. The organism may not use every step.
Class: Genetic Information Processing > Replication and repair

## Genes
- recJ (NGM44_07775): (GenBank) single-stranded-DNA-specific exonuclease RecJ [K07462; EC 3.1.-.-]
- ssb (NGM44_04000): (GenBank) single-stranded DNA-binding protein [K03111]
- recF (NGM44_05460): (GenBank) DNA replication and repair protein RecF [K03629]
- NGM44_04790: recombination protein O N-terminal domain-containing protein [K03584]
- recR (NGM44_09875): (GenBank) recombination mediator RecR [K06187]
- recA (NGM44_07465): (GenBank) recombinase RecA [K03553]
- polA (NGM44_03585): (GenBank) DNA polymerase I [K02335; EC 2.7.7.7]
- ruvA (NGM44_00505): (GenBank) Holliday junction branch migration protein RuvA [K03550]
- ruvB (NGM44_02325): (GenBank) Holliday junction branch migration DNA helicase RuvB [K03551; EC 5.6.2.4]
- ruvC (NGM44_09265): (GenBank) crossover junction endodeoxyribonuclease RuvC [K01159; EC 3.1.21.10]
- NGM44_02475: putative DNA binding domain-containing protein [K03655; EC 5.6.2.4]
- recG (NGM44_04725): (GenBank) ATP-dependent DNA helicase RecG [K03655; EC 5.6.2.4]
- NGM44_09670: UvrD-helicase domain-containing protein [K03582; EC 3.1.11.5]
- NGM44_09665: exodeoxyribonuclease V subunit gamma [K03583; EC 3.1.11.5]
- recD (NGM44_09675): (GenBank) exodeoxyribonuclease V subunit alpha [K03581; EC 3.1.11.5]
- dnaE (NGM44_09655): (GenBank) DNA polymerase III subunit alpha [K02337; EC 2.7.7.7]
- dnaN (NGM44_05465): (GenBank) DNA polymerase III subunit beta [K02338; EC 2.7.7.7]
- dnaX (NGM44_10840): (GenBank) DNA polymerase III subunit gamma/tau [K02343; EC 2.7.7.7]
- holA (NGM44_08765): (GenBank) DNA polymerase III subunit delta [K02340; EC 2.7.7.7]
- NGM44_01830: DNA polymerase III subunit [K02341; EC 2.7.7.7]
- NGM44_01465: 3'-5' exonuclease [K02342; EC 2.7.7.7]
- dnaQ (NGM44_00435): (GenBank) DNA polymerase III subunit epsilon [K14159; EC 3.1.26.4, 2.7.7.7]
- NGM44_07735: primosomal protein N' [K04066; EC 5.6.2.4]
